A KEGG organism pathway
Organism: Cercocebus atys (sooty mangabey) (Eukaryotes > Animals > Mammals > Primates)
The steps and any description are KEGG's general ones. This genome's genes are matched to them by orthology.

Interactions and regulation (reference wiring, genes placed by orthology):
* Key: -> activation, -| inhibition, => induced expression, =| repressed expression, --- binding, -+- dissociation, ..> indirect effect, -/- lost interaction, ... state change.
* MAP2K5 -> MAPK7 (phosphorylation)
* MAPK7 => PTGS2; MEF2C; JUN; CCND1; FOS; ELK1
* OXT -> OXTR
* OXTR -> GNAQ; 105585318 [GNAS]/105585319 [GNAS]; GNAI2 group (GNAI2, GNAI1, GNAI3, GNAO1); CACNA1C group (CACNA1C, CACNA1D, CACNA1F, CACNA1S, CACNB1, CACNB2, CACNB3, CACNB4, CACNA2D1, CACNA2D2, CACNA2D3, CACNA2D4, CACNG1, CACNG2, CACNG3, CACNG4, CACNG5, CACNG6, CACNG7, CACNG8)
* OXTR -> RHOA (indirect effect)
* GNAQ -> HRAS/KRAS/NRAS; PLCB2 group (PLCB2, PLCB3, PLCB4, PLCB1)
* GNAQ -| KCNJ2 group (KCNJ2, KCNJ12, KCNJ4, KCNJ14)
* HRAS/KRAS/NRAS -> RAF1
* RAF1 -> MAP2K1/MAP2K2 (phosphorylation)
* MAP2K1/MAP2K2 -> MAPK1/MAPK3 (phosphorylation)
* MAPK1/MAPK3 -> PLA2G4B group (PLA2G4B, PLA2G4E, PLA2G4F, PLA2G4D, PLA2G4A, PLA2G4C) (phosphorylation)
* MAPK1/MAPK3 => PTGS2; MEF2C; JUN; CCND1; FOS; ELK1
* PLA2G4B group -> Arachidonate
* PLCB2 group -> Diacylglycerol; D-myo-Inositol 1,4,5-trisphosphate
* D-myo-Inositol 1,4,5-trisphosphate -> ITPR1/ITPR2/ITPR3
* Diacylglycerol -> PRKCA/PRKCB/PRKCG
* PRKCA/PRKCB/PRKCG -> CD38; EEF2K
* PRKCA/PRKCB/PRKCG -> RAF1 (phosphorylation)
* CD38 -> Cyclic ADP-ribose
* Cyclic ADP-ribose -> TRPM2; RYR1/RYR2/RYR3
* EEF2K -| EEF2 (phosphorylation)
* RHOA -> ROCK1/ROCK2
* ROCK1/ROCK2 -| PPP1CC group (PPP1CC, PPP1CA, PPP1CB, PPP1R12A, PPP1R12B, PPP1R12C) (phosphorylation)
* PPP1CC group -> MYL6 group (MYL6, MYL6B, MYL9, 105598351 [MYL6]) (dephosphorylation)
* GNAI2 group -> KCNJ3 group (KCNJ3, KCNJ6, KCNJ9, KCNJ5)
* GNAI2 group -| ADCY1 group (ADCY1, ADCY2, ADCY3, ADCY4, ADCY5, ADCY6, ADCY7, ADCY8, ADCY9)
* GNAI2 group -> PLCB2 group; PIK3CG/PIK3R5/PIK3R6; SRC (indirect effect)
* ADCY1 group -> 3',5'-Cyclic AMP
* 3',5'-Cyclic AMP -> PRKACG/PRKACB/PRKACA
* PIK3CG/PIK3R5/PIK3R6 -> EGFR (indirect effect)
* EGFR -> MAPK1/MAPK3 (indirect effect)
* MAPK1/MAPK3 => CDKN1A
* PLCB2 group -> EGFR (indirect effect)
* SRC -> EGFR (indirect effect)
* 105585318 [GNAS]/105585319 [GNAS] -> ADCY1 group
* Calcium cation -> PRKCA/PRKCB/PRKCG; CALM2 group (CALM2, CALML6, CALM3, CALM1, CALML3, CALML5, CALML4, 105581752 [CALM])
* CALM2 group -> PPP3CA group (PPP3CA, PPP3CC, PPP3CB, PPP3R1, PPP3R2); CAMKK2; CAMK1D group (CAMK1D, CAMK1G, CAMK1, CAMK2D, CAMK2A, CAMK2B, CAMK2G, CAMK4); MYLK2 group (MYLK2, MYLK3, MYLK, MYLK4)
* PPP3CA group -> NFATC1 group (NFATC1, NFATC2, NFATC3, NFATC4) (dephosphorylation)
* NFATC1 group => PTGS2; RGS2; RCAN1
* CAMK1D group -> NOS3
* NOS3 -> Nitric oxide
* Nitric oxide -> GUCY1A2 group (GUCY1A2, GUCY1A1, GUCY1B1, 105587737 [GUCY1B])
* GUCY1A2 group -> 3',5'-Cyclic GMP
* CAMKK2 -> PRKAA1 group (PRKAA1, PRKAA2, PRKAB1, PRKAB2, PRKAG1, PRKAG2, PRKAG3)
* MYLK2 group -> MYL6 group (phosphorylation)
* NPPA -> NPR1/NPR2
* NPR1/NPR2 -> 3',5'-Cyclic GMP
* ACTG1 group (ACTG1, ACTB, 105574978 [ACTB_G1], 105577106 [ACTB_G1]) --- MYL6 group

Genes:
* MYLK2 (105582238): myosin light chain kinase 2, skeletal/cardiac muscle [K00907; EC 2.7.11.18]
* MYLK3 (105589245): myosin light chain kinase 3 isoform X1 [K00907; EC 2.7.11.18]
* MYLK (105589789): myosin light chain kinase, smooth muscle isoform X1 [K00907; EC 2.7.11.18]
* MYLK4 (105596420): myosin light chain kinase family member 4 [K00907; EC 2.7.11.18]
* CD38 (105579036): ADP-ribosyl cyclase/cyclic ADP-ribose hydrolase 1 isoform X1 [K01242; EC 3.2.2.6, 2.4.99.20]
* 105581752: calmodulin [K02183]
* CALM2 (105590605): calmodulin [K02183]
* CALML6 (105594435): calmodulin-like protein 6 isoform X1 [K02183]
* CALM3 (105595186): calmodulin isoform X1 [K02183]
* CALM1 (105596563): calmodulin [K02183]
* CALML3 (105597438): calmodulin-like protein 3 [K02183]
* CALML5 (105597439): calmodulin-like protein 5 [K02183]
* CALML4 (105600970): LOW QUALITY PROTEIN: calmodulin-like protein 4 [K02183]
* PRKCA (105599331): protein kinase C alpha type isoform X1 [K02677; EC 2.7.11.13]
* HRAS (105577198): GTPase HRas isoform X1 [K02833]
* EEF2 (105591796): elongation factor 2 [K03234]
* OXTR (105585741): oxytocin receptor [K04229]
* PRKACG (105584148): cAMP-dependent protein kinase catalytic subunit gamma [K04345; EC 2.7.11.11]
* PRKACB (105593561): cAMP-dependent protein kinase catalytic subunit beta isoform X1 [K04345; EC 2.7.11.11]
* PRKACA (105601580): cAMP-dependent protein kinase catalytic subunit alpha [K04345; EC 2.7.11.11]
* PPP3CA (105571365): serine/threonine-protein phosphatase 2B catalytic subunit alpha isoform isoform X1 [K04348; EC 3.1.3.16]
* PPP3CC (105579229): serine/threonine-protein phosphatase 2B catalytic subunit gamma isoform isoform X1 [K04348; EC 3.1.3.16]
* PPP3CB (105597329): serine/threonine-protein phosphatase 2B catalytic subunit beta isoform isoform X1 [K04348; EC 3.1.3.16]
* EGFR (105588269): epidermal growth factor receptor isoform X1 [K04361; EC 2.7.10.1]
* RAF1 (105585803): RAF proto-oncogene serine/threonine-protein kinase isoform X1 [K04366; EC 2.7.11.1]
* MAP2K1 (105601165): dual specificity mitogen-activated protein kinase kinase 1 [K04368; EC 2.7.12.2]
* MAP2K2 (105591800): dual specificity mitogen-activated protein kinase kinase 2 isoform X1 [K04369; EC 2.7.12.2]
* MAPK1 (105598233): mitogen-activated protein kinase 1 [K04371; EC 2.7.11.24]
* MAPK3 (105598850): mitogen-activated protein kinase 3 [K04371; EC 2.7.11.24]
* ELK1 (105590499): ETS domain-containing protein Elk-1 [K04375]
* FOS (105590868): proto-oncogene c-Fos [K04379]
* NFATC1 (105596502): nuclear factor of activated T-cells, cytoplasmic 1 isoform X1 [K04446]
* JUN (105595973): transcription factor AP-1 [K04448]
* MEF2C (105599094): myocyte-specific enhancer factor 2C isoform X1 [K04454]
* MAP2K5 (105600975): dual specificity mitogen-activated protein kinase kinase 5 isoform X1 [K04463; EC 2.7.12.2]
* MAPK7 (105593716): mitogen-activated protein kinase 7 isoform X1 [K04464; EC 2.7.11.24]
* CCND1 (105577306): G1/S-specific cyclin-D1 [K04503]
* RHOA (105573691): transforming protein RhoA [K04513]
* ROCK1 (105583987): rho-associated protein kinase 1 [K04514; EC 2.7.11.39]
* CAMK2D (105571464): calcium/calmodulin-dependent protein kinase type II subunit delta isoform X1 [K04515; EC 2.7.11.17]
* CAMK2A (105589879): calcium/calmodulin-dependent protein kinase type II subunit alpha isoform X1 [K04515; EC 2.7.11.17]
* CAMK2B (105596908): calcium/calmodulin-dependent protein kinase type II subunit beta isoform X1 [K04515; EC 2.7.11.17]
* CAMK2G (105597344): calcium/calmodulin-dependent protein kinase type II subunit gamma isoform X1 [K04515; EC 2.7.11.17]
* GNAO1 (105588486): guanine nucleotide-binding protein G(o) subunit alpha isoform X1 [K04534]
* GNAI2 (105573715): guanine nucleotide-binding protein G(i) subunit alpha-2 [K04630]
* GNAI1 (105583233): guanine nucleotide-binding protein G(i) subunit alpha-1 [K04630]
* GNAI3 (105594342): guanine nucleotide-binding protein G(k) subunit alpha [K04630]
* 105585318: guanine nucleotide-binding protein G(s) subunit alpha [K04632]
* 105585319: guanine nucleotide-binding protein G(s) subunit alpha [K04632]
* GNAQ (105584209): guanine nucleotide-binding protein G(q) subunit alpha [K04634]
* CACNA1C (105582968): voltage-dependent L-type calcium channel subunit alpha-1C isoform X1 [K04850]
* CACNA1D (105585586): voltage-dependent L-type calcium channel subunit alpha-1D isoform X1 [K04851]
* CACNA1F (105573107): voltage-dependent L-type calcium channel subunit alpha-1F isoform X1 [K04853]
* CACNA1S (105575216): voltage-dependent L-type calcium channel subunit alpha-1S isoform X1 [K04857]
* CACNA2D1 (105583235): voltage-dependent calcium channel subunit alpha-2/delta-1 [K04858]
* CACNA2D2 (105573729): LOW QUALITY PROTEIN: voltage-dependent calcium channel subunit alpha-2/delta-2 [K04859]
* CACNA2D3 (105585594): voltage-dependent calcium channel subunit alpha-2/delta-3 isoform X1 [K04860]
* CACNA2D4 (105582965): voltage-dependent calcium channel subunit alpha-2/delta-4 [K04861]
* CACNB1 (105579539): voltage-dependent L-type calcium channel subunit beta-1 isoform X1 [K04862]
* CACNB2 (105583823): voltage-dependent L-type calcium channel subunit beta-2 isoform X1 [K04863]
* CACNB3 (105580402): voltage-dependent L-type calcium channel subunit beta-3 isoform X1 [K04864]
* CACNB4 (105575977): voltage-dependent L-type calcium channel subunit beta-4 isoform X1 [K04865]
* CACNG1 (105599333): voltage-dependent calcium channel gamma-1 subunit [K04866]
* CACNG2 (105575805): voltage-dependent calcium channel gamma-2 subunit isoform X1 [K04867]
* CACNG3 (105586067): voltage-dependent calcium channel gamma-3 subunit isoform X1 [K04868]
* CACNG4 (105599335): voltage-dependent calcium channel gamma-4 subunit [K04869]
* CACNG5 (105599328): voltage-dependent calcium channel gamma-5 subunit [K04870]
* CACNG6 (105595657): voltage-dependent calcium channel gamma-6 subunit [K04871]
* CACNG7 (105595656): voltage-dependent calcium channel gamma-7 subunit isoform X1 [K04872]
* CACNG8 (105595677): voltage-dependent calcium channel gamma-8 subunit [K04873]
* ITPR1 (105585726): LOW QUALITY PROTEIN: inositol 1,4,5-trisphosphate receptor type 1 [K04958]
* ITPR2 (105601409): inositol 1,4,5-trisphosphate receptor type 2 isoform X1 [K04959]
* ITPR3 (105593244): LOW QUALITY PROTEIN: inositol 1,4,5-trisphosphate receptor type 3 [K04960]
* RYR1 (105594519): ryanodine receptor 1 isoform X1 [K04961]
* RYR2 (105574977): LOW QUALITY PROTEIN: ryanodine receptor 2 [K04962]
* RYR3 (105600621): ryanodine receptor 3 isoform X1 [K04963]
* TRPM2 (105575597): transient receptor potential cation channel subfamily M member 2 [K04977; EC 3.6.1.13]
* KCNJ2 (105577795): inward rectifier potassium channel 2 [K04996]
* KCNJ3 (105575989): G protein-activated inward rectifier potassium channel 1 isoform X1 [K04997]
* KCNJ4 (105573160): inward rectifier potassium channel 4 [K04998]
* KCNJ5 (105582639): G protein-activated inward rectifier potassium channel 4 [K04999]
* KCNJ6 (105575434): G protein-activated inward rectifier potassium channel 2 isoform X1 [K05000]
* KCNJ9 (105589290): G protein-activated inward rectifier potassium channel 3 isoform X1 [K05002]
* KCNJ12 (105593752): ATP-sensitive inward rectifier potassium channel 12 isoform X1 [K05005]
* KCNJ14 (105595239): ATP-sensitive inward rectifier potassium channel 14 [K05007]
* OXT (105582154): oxytocin-neurophysin 1 [K05243]
* 105574978: LOW QUALITY PROTEIN: actin-like [K05692]
* 105577106: LOW QUALITY PROTEIN: actin, alpha skeletal muscle-like [K05692]
* ACTG1 (105588610): actin, cytoplasmic 2 [K05692]
* ACTB (105598339): actin, cytoplasmic 1 [K05692]
* SRC (105582359): proto-oncogene tyrosine-protein kinase Src isoform X1 [K05704; EC 2.7.10.2]
* PLCB2 (105574260): 1-phosphatidylinositol 4,5-bisphosphate phosphodiesterase beta-2 [K05858; EC 3.1.4.11]
* PLCB3 (105577494): 1-phosphatidylinositol 4,5-bisphosphate phosphodiesterase beta-3 isoform X1 [K05858; EC 3.1.4.11]
* PLCB4 (105582089): 1-phosphatidylinositol 4,5-bisphosphate phosphodiesterase beta-4 isoform X1 [K05858; EC 3.1.4.11]
* PLCB1 (105582092): 1-phosphatidylinositol 4,5-bisphosphate phosphodiesterase beta-1 [K05858; EC 3.1.4.11]
* CAMK4 (105576638): calcium/calmodulin-dependent protein kinase type IV isoform X1 [K05869; EC 2.7.11.17]
* PPP3R1 (105576501): calcineurin subunit B type 1 isoform X1 [K06268]
* PPP3R2 (105593014): calcineurin subunit B type 2 [K06268]
* PPP1CC (105573406): serine/threonine-protein phosphatase PP1-gamma catalytic subunit [K06269; EC 3.1.3.16]
* PPP1CA (105577361): serine/threonine-protein phosphatase PP1-alpha catalytic subunit [K06269; EC 3.1.3.16]
* PPP1CB (105578430): serine/threonine-protein phosphatase PP1-beta catalytic subunit isoform X1 [K06269; EC 3.1.3.16]
* PPP1R12A (105581076): protein phosphatase 1 regulatory subunit 12A isoform X1 [K06270]
* CDKN1A (105592567): cyclin-dependent kinase inhibitor 1 [K06625]
* PRKAA1 (105583464): 5'-AMP-activated protein kinase catalytic subunit alpha-1 isoform X1 [K07198; EC 2.7.11.31]
* PRKAA2 (105595984): 5'-AMP-activated protein kinase catalytic subunit alpha-2 isoform X1 [K07198; EC 2.7.11.31]
* PRKAB1 (105592759): 5'-AMP-activated protein kinase subunit beta-1 isoform X1 [K07199]
* PRKAB2 (105592874): 5'-AMP-activated protein kinase subunit beta-2 isoform X1 [K07199]
* PRKAG1 (105580394): 5'-AMP-activated protein kinase subunit gamma-1 isoform X1 [K07200]
* PRKAG2 (105584758): 5'-AMP-activated protein kinase subunit gamma-2 isoform X1 [K07200]
* PRKAG3 (105587054): 5'-AMP-activated protein kinase subunit gamma-3 [K07200]
* CAMKK2 (105590963): calcium/calmodulin-dependent protein kinase kinase 2 isoform X1 [K07359; EC 2.7.11.17]
* KRAS (105585038): GTPase KRas isoform X1 [K07827]
* NRAS (105596344): GTPase NRas isoform X1 [K07828]
* ADCY1 (105588320): adenylate cyclase type 1 [K08041; EC 4.6.1.1]
* ADCY2 (105585972): adenylate cyclase type 2 isoform X1 [K08042; EC 4.6.1.1]
* ADCY3 (105578529): adenylate cyclase type 3 isoform X1 [K08043; EC 4.6.1.1]
* ADCY4 (105600225): adenylate cyclase type 4 isoform X1 [K08044; EC 4.6.1.1]
* ADCY5 (105589787): adenylate cyclase type 5 isoform X1 [K08045; EC 4.6.1.1]
* ADCY6 (105580404): adenylate cyclase type 6 isoform X1 [K08046; EC 4.6.1.1]
* ADCY7 (105588901): adenylate cyclase type 7 isoform X1 [K08047; EC 4.6.1.1]
* ADCY8 (105588369): adenylate cyclase type 8 isoform X1 [K08048; EC 4.6.1.1]
* ADCY9 (105572097): adenylate cyclase type 9 isoform X1 [K08049; EC 4.6.1.1]
* EEF2K (105586340): eukaryotic elongation factor 2 kinase isoform X1 [K08292; EC 2.7.11.20]
* CAMK1D (105573807): calcium/calmodulin-dependent protein kinase type 1D isoform X1 [K08794; EC 2.7.11.17]
* CAMK1G (105577074): calcium/calmodulin-dependent protein kinase type 1G [K08794; EC 2.7.11.17]
* CAMK1 (105585762): calcium/calmodulin-dependent protein kinase type 1 isoform X1 [K08794; EC 2.7.11.17]
* PTGS2 (105579902): prostaglandin G/H synthase 2 [K11987; EC 1.14.99.1]
* GUCY1A2 (105588741): guanylate cyclase soluble subunit alpha-2 isoform X1 [K12318; EC 4.6.1.2]
* GUCY1A1 (105597896): guanylate cyclase soluble subunit alpha-3 isoform X1 [K12318; EC 4.6.1.2]
* 105587737: LOW QUALITY PROTEIN: guanylate cyclase soluble subunit beta-2-like [K12319; EC 4.6.1.2]
* GUCY1B1 (105597895): guanylate cyclase soluble subunit beta-1 isoform X1 [K12319; EC 4.6.1.2]
* NPR1 (105593468): atrial natriuretic peptide receptor 1 isoform X1 [K12323; EC 4.6.1.2]
* NPR2 (105598126): atrial natriuretic peptide receptor 2 isoform X1 [K12324; EC 4.6.1.2]
* PPP1R12B (105575564): protein phosphatase 1 regulatory subunit 12B isoform X1 [K12329]
* NPPA (105580855): natriuretic peptides A [K12334]
* MYL6 (105587306): myosin light polypeptide 6 isoform X1 [K12751]
* MYL6B (105587308): myosin light chain 6B isoform X1 [K12751]
* 105598351: myosin light polypeptide 6 [K12751]
* MYL9 (105582343): myosin regulatory light polypeptide 9 [K12755]
* NOS3 (105584734): nitric oxide synthase, endothelial isoform X1 [K13242; EC 1.14.13.39]
* PLA2G4B (105574211): cytosolic phospholipase A2 beta isoform X1 [K16342; EC 3.1.1.4]
* PLA2G4E (105574213): cytosolic phospholipase A2 epsilon isoform X1 [K16342; EC 3.1.1.4]
* PLA2G4F (105574214): cytosolic phospholipase A2 zeta isoform X1 [K16342; EC 3.1.1.4]
* PLA2G4D (105574265): cytosolic phospholipase A2 delta [K16342; EC 3.1.1.4]
* PLA2G4A (105579889): cytosolic phospholipase A2 isoform X1 [K16342; EC 3.1.1.4]
* PLA2G4C (105595443): cytosolic phospholipase A2 gamma [K16342; EC 3.1.1.4]
* NFATC2 (105585377): nuclear factor of activated T-cells, cytoplasmic 2 isoform X1 [K17332]
* NFATC3 (105583982): LOW QUALITY PROTEIN: nuclear factor of activated T-cells, cytoplasmic 3 [K17333]
* NFATC4 (105600224): nuclear factor of activated T-cells, cytoplasmic 4 isoform X1 [K17334]
* ROCK2 (105578625): rho-associated protein kinase 2 isoform X1 [K17388; EC 2.7.11.39]
* PPP1R12C (105582740): protein phosphatase 1 regulatory subunit 12C isoform X1 [K17457]
* RCAN1 (105575398): calcipressin-1 [K17901]
* RGS2 (105591222): regulator of G-protein signaling 2 [K18154]
* PRKCB (105586076): protein kinase C beta type isoform X1 [K19662; EC 2.7.11.13]
* PRKCG (105595654): protein kinase C gamma type [K19663; EC 2.7.11.13]
* PIK3CG (105583147): phosphatidylinositol 4,5-bisphosphate 3-kinase catalytic subunit gamma isoform isoform X1 [K21289; EC 2.7.1.153]
* PIK3R5 (105581686): phosphoinositide 3-kinase regulatory subunit 5 isoform X1 [K21290]
* PIK3R6 (105581693): phosphoinositide 3-kinase regulatory subunit 6 isoform X1 [K21290]

The pathway described above: Oxytocin signaling pathway - Cercocebus atys (sooty mangabey)
KEGG pathway caty04921
Class: Organismal Systems > Endocrine system

Oxytocin (OT) is a nonapeptide synthesized by the magno-cellular neurons located in the supraoptic (SON) and paraventricular (PVN) nuclei of the hypothalamus. It exerts a wide variety of central and peripheral effects. However, its best-known and most well-established roles are stimulation of uterine contractions during parturition and milk release during lactation. Oxytocin also influences cardiovascular regulation and various social behaviors. The actions of OT are all mediated by one type of OT receptor (OTR). This is a transmembrane receptor belonging to the G-protein-coupled receptor superfamily. The main signaling pathway is the Gq/PLC/Ins3 pathway, but the MAPK and the RhoA/Rho kinase pathways are also activated, contributing to increased prostaglandin production and direct contractile effect on myometrial cells. In the cardiovascular system, OTR is associated with the ANP-cGMP and NO-cGMP pathways, which reduce the force and rate of contraction and increase vasodilatation.
